Purine and Pyrimidine Biosynthesis in Myxococcus stipitatus DSM 14675
Subsystem of EMBL GEMs Myxococcus stipitatus DSM 14675, a genome-scale metabolic model of Myxococcus stipitatus DSM 14675. It holds 24 reactions and 26 genes.
The model file names no subsystems; reactions are grouped by the subsystem or pathway that their identifiers have in BiGG, VMH, KEGG or MetaCyc, so a group may be only a fragment of its pathway.

reaction | equation | compartment | EC | gene rule | PMID
ADSS: Adenylosuccinate synthase | L-Aspartate + GTP + IMP -> N6-(1,2-Dicarboxyethyl)-AMP + GDP + 2 H+ + Phosphate | cytosol | 6.3.4.4 | WP_015348587.1 | -
ADSL1r: Adenylsuccinate lyase | N6-(1,2-Dicarboxyethyl)-AMP <-> AMP + Fumarate | cytosol | 4.3.2.2 | WP_044279506.1 | -
ADSL2r: Adenylosuccinate lyase | (S)-2-[5-Amino-1-(5-phospho-D-ribosyl)imidazole-4-carboxamido]succinate <-> 5-Amino-1-(5-Phospho-D-ribosyl)imidazole-4-carboxamide + Fumarate | cytosol | 4.3.2.2 | WP_044279506.1 | -
AICART: Phosphoribosylaminoimidazolecarboxamide formyltransferase | 10-Formyltetrahydrofolate + 5-Amino-1-(5-Phospho-D-ribosyl)imidazole-4-carboxamide <-> 5-Formamido-1-(5-phospho-D-ribosyl)imidazole-4-carboxamide + 5,6,7,8-Tetrahydrofolate | cytosol | 2.1.2.3 | WP_015348959.1 | -
IMPC: IMP cyclohydrolase | H2O + IMP <-> 5-Formamido-1-(5-phospho-D-ribosyl)imidazole-4-carboxamide | cytosol | 3.5.4.10 | WP_015348959.1 | -
GARFT: Phosphoribosylglycinamide formyltransferase | 10-Formyltetrahydrofolate + N1-(5-Phospho-D-ribosyl)glycinamide <-> N2-Formyl-N1-(5-phospho-D-ribosyl)glycinamide + H+ + 5,6,7,8-Tetrahydrofolate | cytosol | 2.1.2.2 | WP_015348681.1 | -
PRFGS: Phosphoribosylformylglycinamidine synthase | ATP + N2-Formyl-N1-(5-phospho-D-ribosyl)glycinamide + L-Glutamine + H2O -> ADP + 2-(Formamido)-N1-(5-phospho-D-ribosyl)acetamidine + L-Glutamate + H+ + Phosphate | cytosol | 6.3.5.3 | WP_015348296.1 | -
PRAIS: Phosphoribosylaminoimidazole synthase | ATP + 2-(Formamido)-N1-(5-phospho-D-ribosyl)acetamidine -> ADP + 5-amino-1-(5-phospho-D-ribosyl)imidazole + 2 H+ + Phosphate | cytosol | 6.3.3.1 | WP_015348682.1 | -
AIRC2: Phosphoribosylaminoimidazole carboxylase | 5-amino-1-(5-phospho-D-ribosyl)imidazole + ATP + Bicarbonate -> 5-phosphoribosyl-5-carboxyaminoimidazole + ADP + H+ + Phosphate | cytosol | 6.3.4.18 | WP_015352826.1 | -
AIRC3: Phosphoribosylaminoimidazole carboxylase (mutase rxn) | 5-amino-1-(5-phospho-D-ribosyl)imidazole-4-carboxylate <-> 5-phosphoribosyl-5-carboxyaminoimidazole | cytosol | 5.4.99.18 | WP_015348498.1 or WP_015352826.1 | -
ASPCT: Aspartate carbamoyltransferase | L-Aspartate + Carbamoyl phosphate -> N-Carbamoyl-L-aspartate + H+ + Phosphate | cytosol | 2.1.3.2 | WP_015346161.1 or WP_015350017.1 | -
DHORTS: Dihydroorotase | (S)-Dihydroorotate + H2O <-> N-Carbamoyl-L-aspartate + H+ | cytosol | 3.5.2.3 | WP_015346161.1 or WP_015349192.1 or WP_015350016.1 or WP_052350969.1 | -
CTPS2: CTP synthase (glutamine) | ATP + L-Glutamine + H2O + UTP -> ADP + CTP + L-Glutamate + 2 H+ + Phosphate | cytosol | 6.3.4.2 | WP_015346750.1 | -
DHORD2: Dihydoorotic acid dehydrogenase (quinone8) | (S)-Dihydroorotate + Ubiquinone-8 -> Orotate + Ubiquinol-8 | cytosol | - | WP_015349062.1 | -
ORPT: Orotate phosphoribosyltransferase | Orotidine 5'-phosphate + Diphosphate <-> Orotate + 5-Phospho-alpha-D-ribose 1-diphosphate | cytosol | 2.4.2.10 | WP_015350626.1 | -
GLUPRT: Glutamine phosphoribosyldiphosphate amidotransferase | L-Glutamine + H2O + 5-Phospho-alpha-D-ribose 1-diphosphate -> L-Glutamate + Diphosphate + 5-Phospho-beta-D-ribosylamine | cytosol | 2.4.2.14 | WP_015346758.1 or WP_015349289.1 | -
PRAGSr: Phosphoribosylglycinamide synthase | ATP + Glycine + 5-Phospho-beta-D-ribosylamine <-> ADP + N1-(5-Phospho-D-ribosyl)glycinamide + H+ + Phosphate | cytosol | 6.3.4.13 | WP_084668153.1 | -
DHORD5: Dihydroorotic acid (menaquinone-8) | (S)-Dihydroorotate + Menaquinone 8 -> Menaquinol 8 + Orotate | cytosol | - | WP_015349062.1 | -
DHORDi: Dihydoorotic acid dehydrogenase  irreversible | (S)-Dihydroorotate + O2 -> Hydrogen peroxide + Orotate | cytosol | 1.3.99.11 | WP_015349062.1 | -
IMPD: IMP dehydrogenase | H2O + IMP + NAD+ -> H+ + NADH + Xanthosine 5'-phosphate | cytosol | 1.1.1.205 | WP_015348298.1 or WP_015349702.1 | -
GMPS: GMP synthase | ATP + Ammonium + Xanthosine 5'-phosphate -> AMP + GMP + 2 H+ + Diphosphate | cytosol | 6.3.5.2 | WP_015349645.1 or WP_015349704.1 or WP_084668232.1 | -
GMPS2: GMP synthase | ATP + L-Glutamine + H2O + Xanthosine 5'-phosphate -> AMP + L-Glutamate + GMP + 2 H+ + Diphosphate | cytosol | 6.3.5.2 | WP_015349645.1 or WP_015349704.1 or WP_084668232.1 | -
OMPDC: Orotidine-5'-phosphate decarboxylase | H+ + Orotidine 5'-phosphate -> CO2 + UMP | cytosol | 4.1.1.23 | WP_015352055.1 | -
PRASCSi: Phosphoribosylaminoimidazolesuccinocarboxamide synthase | 5-amino-1-(5-phospho-D-ribosyl)imidazole-4-carboxylate + L-Aspartate + ATP -> (S)-2-[5-Amino-1-(5-phospho-D-ribosyl)imidazole-4-carboxamido]succinate + ADP + H+ + Phosphate | cytosol | 6.3.2.6 | WP_015347952.1 | -